A KEGG organism pathway
Organism: Luteimonas fraxinea (Prokaryotes > Bacteria > other Gammaproteobacteria > Luteimonas)
Derived from the reference map by orthology, which does not show that the pathway is active here.

## Reaction sequence 1 (genes listed for only part of it)
1. UDP-N-acetyl-alpha-D-glucosamine => UDP-3-O-(3-hydroxytetradecanoyl)-N-acetylglucosamine. (3R)-3-Hydroxytetradecanoyl-[acyl-carrier protein] + UDP-N-acetyl-alpha-D-glucosamine <=> Acyl-carrier protein + UDP-3-O-(3-hydroxytetradecanoyl)-N-acetylglucosamine (R04567, EC 2.3.1.129). Catalysed by UDP-N-acetylglucosamine acyltransferase: lpxA (LU699_02025).
2. UDP-3-O-(3-hydroxytetradecanoyl)-N-acetylglucosamine => UDP-3-O-(3-hydroxytetradecanoyl)-D-glucosamine. UDP-3-O-(3-hydroxytetradecanoyl)-N-acetylglucosamine + H2O <=> UDP-3-O-(3-hydroxytetradecanoyl)-D-glucosamine + Acetate (R04587, EC 3.5.1.108). Catalysed by UDP-3-O-[3-hydroxymyristoyl] N-acetylglucosamine deacetylase: lpxC (LU699_04705).
3. UDP-3-O-(3-hydroxytetradecanoyl)-D-glucosamine => UDP-2,3-bis(3-hydroxytetradecanoyl)glucosamine. UDP-3-O-(3-hydroxytetradecanoyl)-D-glucosamine + (3R)-3-Hydroxytetradecanoyl-[acyl-carrier protein] <=> UDP-2,3-bis(3-hydroxytetradecanoyl)glucosamine + Acyl-carrier protein (R04550, EC 2.3.1.191). Catalysed by UDP-3-O-[3-hydroxymyristoyl] glucosamine N-acyltransferase: lpxD (LU699_02015).
4. UDP-2,3-bis(3-hydroxytetradecanoyl)glucosamine => Lipid X. UDP-2,3-bis(3-hydroxytetradecanoyl)glucosamine + H2O <=> UMP + Lipid X (R04549, EC 3.6.1.54). Catalysed by UDP-2,3-diacylglucosamine hydrolase: lpxH (LU699_03435).
5. UDP-2,3-bis(3-hydroxytetradecanoyl)glucosamine + Lipid X => Lipid A disaccharide. UDP-2,3-bis(3-hydroxytetradecanoyl)glucosamine + Lipid X <=> UDP + Lipid A disaccharide (R04606, EC 2.4.1.182). Catalysed by lipid-A-disaccharide synthase: lpxB (LU699_02030).
6. Lipid A disaccharide => 2,3,2'3'-Tetrakis(3-hydroxytetradecanoyl)-D-glucosaminyl-1,6-beta-D-glucosamine 1,4'-bisphosphate. ATP + Lipid A disaccharide <=> ADP + 2,3,2'3'-Tetrakis(3-hydroxytetradecanoyl)-D-glucosaminyl-1,6-beta-D-glucosamine 1,4'-bisphosphate (R04657, EC 2.7.1.130). Catalysed by tetraacyldisaccharide 4'-kinase: lpxK (LU699_15185).
7. 2,3,2'3'-Tetrakis(3-hydroxytetradecanoyl)-D-glucosaminyl-1,6-beta-D-glucosamine 1,4'-bisphosphate => 3-Deoxy-D-manno-octulosonyl-lipid IV(A). 2,3,2'3'-Tetrakis(3-hydroxytetradecanoyl)-D-glucosaminyl-1,6-beta-D-glucosamine 1,4'-bisphosphate + CMP-3-deoxy-D-manno-octulosonate <=> 3-Deoxy-D-manno-octulosonyl-lipid IV(A) + CMP (R04658, EC 2.4.99.12). Catalysed by 3-deoxy-D-manno-octulosonic-acid transferase: waaA (LU699_10525).
8. 3-Deoxy-D-manno-octulosonyl-lipid IV(A) => KDO2-lipid IVA. 3-Deoxy-D-manno-octulosonyl-lipid IV(A) + CMP-3-deoxy-D-manno-octulosonate <=> KDO2-lipid IVA + CMP (R05074, EC 2.4.99.13). Catalysed by 3-deoxy-D-manno-octulosonic-acid transferase: waaA.
9. KDO2-lipid IVA => Lauroyl-KDO2-lipid IV(A). Dodecanoyl-[acyl-carrier protein] + KDO2-lipid IVA <=> Lauroyl-KDO2-lipid IV(A) + Acyl-carrier protein (R05146, EC 2.3.1.241). Catalysed by Kdo2-lipid IVA lauroyltransferase/acyltransferase: lpxL (LU699_10520), LU699_12365.
10. Lauroyl-KDO2-lipid IV(A) => KDO2-lipid A. Reaction R05075. No gene is listed for this step.

## Further reactions
* 1-Dephospho-KDO2-lipid A => 1-PEtN-KDO2-lipid A. Phosphatidylethanolamine + 1-Dephospho-KDO2-lipid A <=> Diacylglycerol + 1-PEtN-KDO2-lipid A (R12202, EC 2.7.8.43). Catalysed by lipid A ethanolaminephosphotransferase: LU699_06990.
* 3-Deoxy-D-manno-octulosonyl-lipid IV(A) => 4-O-Phospho-alpha-Kdo-(2->6)-lipid IVA. 3-Deoxy-D-manno-octulosonyl-lipid IV(A) + ATP <=> 4-O-Phospho-alpha-Kdo-(2->6)-lipid IVA + ADP (R09767, EC 2.7.1.166). Catalysed by 3-deoxy-D-manno-octulosonic acid kinase: LU699_15375.
* KDO2-lipid A => KDO2-lipid A 1-(2-aminoethyl diphosphate). Phosphatidylethanolamine + KDO2-lipid A <=> Diacylglycerol + KDO2-lipid A 1-(2-aminoethyl diphosphate) (R11555, EC 2.7.8.43). Catalysed by lipid A ethanolaminephosphotransferase: LU699_06990.
* KDO2-lipid A 1-(2-aminoethyl diphosphate) => KDO2-lipid A 1,4'-bis(2-aminoethyl diphosphate). Phosphatidylethanolamine + KDO2-lipid A 1-(2-aminoethyl diphosphate) <=> Diacylglycerol + KDO2-lipid A 1,4'-bis(2-aminoethyl diphosphate) (R11557, EC 2.7.8.43). Catalysed by lipid A ethanolaminephosphotransferase: LU699_06990.
* Octadecanoyl-[acyl-carrier protein] + H. pylori KDO2-lipid IVA <=> Stearoyl-KDO2-lipid IVA + Acyl-carrier protein (R12193, EC 2.3.1.-). Catalysed by Kdo2-lipid IVA lauroyltransferase/acyltransferase: lpxL, LU699_12365.
* 3-Deoxy-D-manno-octulosonyl-lipid IV(A) + CMP-3-deoxy-D-manno-octulosonate <=> Di[3-deoxy-D-manno-octulosonyl]-lipid IV(A) + CMP (R06285, EC 2.4.99.13). Catalysed by 3-deoxy-D-manno-octulosonic-acid transferase: waaA.

## Other genes on the map
* LU699_06770: lipid

Name of this pathway: Lipopolysaccharide biosynthesis - Luteimonas fraxinea
KEGG pathway lfx00540
Class: Metabolism > Glycan biosynthesis and metabolism

Lipopolysaccharide (LPS) is the major component of the outer membrane of Gram-negative bacteria consisting of three domains: a hydrophobic anchor called lipid A, a non-repeating core oligosaccharide (OS) and a repetitive glycan polymer called O-antigen or O-polysaccharide (O-PS). The enzymes for the biosynthesis of lipid A are well conserved among Gram-negative bacterial species. The core OS connecting lipid A with O-antigen is divided into inner and outer parts. Five core types, K-12 and R1-R4, are identified in Escherichia coli, with the common inner part composed of Kdo (ketodeoxyoctulosonic acid) and Hep (heptose) residues and the outer part made of various sugar residues. O-antigen is the most variable part used for serotyping of pathogenic Escherichia coli, where about 170 types are known. All three domains are involved in toxicity, pathogenicity, antimicrobial resistance and other activities.
